Pathway: Exopolysaccharide biosynthesis - Sulfidibacter corallicola
KEGG pathway scor00543
Organism: Sulfidibacter corallicola (Prokaryotes > Bacteria > Acidobacteriota > Sulfidibacter)
Genes are placed on KEGG's reference pathway by orthology. The organism may not use every step.
Class: Metabolism > Glycan biosynthesis and metabolism

Genes:
- J3U87_15510: glycosyltransferase family 4 protein [K02851; EC 2.7.8.33, 2.7.8.35]
- J3U87_16565: undecaprenyl/decaprenyl-phosphate alpha-N-acetylglucosaminyl 1-phosphate transferase [K02851; EC 2.7.8.33, 2.7.8.35]
- J3U87_20800: MBOAT family protein [K19294]
- J3U87_03545: MBOAT family protein [K19294]
- J3U87_22625: serine acetyltransferase [K00640; EC 2.3.1.30]
